Phospholipid metabolism in Agromyces bracchium

Class: Lipid metabolism. Proteins placed by automatic annotation (unreviewed entries).

Other members. Genes: GJ743_08125 (A0A6I3M4R6), pgsA (GJ743_04715, A0A6I3M686)
